# Amino acid metabolism > biosynthesis > shikimate family > shikimate pathway > shikimate kinase

Organism: Utricularia gibba
Source: MapMan bin assignment (PLAZA 5.0)

Genes assigned to this bin (1):
- unitig_37.g12043

Identifier: 4.1.5.1.4
Parent bin: Amino acid metabolism > biosynthesis > shikimate family > shikimate pathway
